Organism: Actinidia chinensis
Source: MapMan bin assignment (PLAZA 5.0)

Co-translational insertion system (43):
Actinidia01056 Actinidia01428 Actinidia01737 Actinidia03141 Actinidia05449 Actinidia06345 Actinidia06347 Actinidia06909 Actinidia07123 Actinidia08096 Actinidia08151 Actinidia08427 Actinidia08875 Actinidia08906 Actinidia11445 Actinidia12588 Actinidia12589 Actinidia12673 Actinidia12904 Actinidia13495 Actinidia15753 Actinidia16337 Actinidia16770 Actinidia16772 Actinidia18306
Actinidia18502 Actinidia18808 Actinidia20446 Actinidia21168 Actinidia22456 Actinidia22457 Actinidia23555 Actinidia24088 Actinidia24380 Actinidia24948 Actinidia27107 Actinidia30683 Actinidia30871 Actinidia31843 Actinidia35209 Actinidia36809 Actinidia36840 Actinidia38670

GET post-translational insertion system (8):
Actinidia29463, Actinidia22900, Actinidia31457, Actinidia03473, Actinidia17362, Actinidia38250, Actinidia33450, Actinidia03029

MapMan bin: Protein translocation > endoplasmic reticulum
Identifier: 23.3
Parent bin: Protein translocation
Child terms with annotated genes: Protein translocation > endoplasmic reticulum > co-translational insertion system (43); Protein translocation > endoplasmic reticulum > GET post-translational insertion system (8)
